# RNA biosynthesis > RNA polymerase II-dependent transcription > transcription initiation > SNAP snRNA transcription factor complex > component SNAPC4

Organism: Coffea canephora
Source: MapMan bin assignment (PLAZA 5.0)

Genes assigned to this bin (1):
- Cc04_g06620

Identifier: 15.3.3.7.3
Parent bin: RNA biosynthesis > RNA polymerase II-dependent transcription > transcription initiation > SNAP snRNA transcription factor complex
